NAD(+) biosynthesis in Flavobacterium arcticum

Class: Cofactor biosynthesis. Proteins placed by automatic annotation (unreviewed entries).

Sub-pathway: quinolinate from L-kynurenine
Step 1 of 3: kynurenine 3-monooxygenase (EC 1.14.13.9). Genes: kmo (DVK85_08470, A0A345HCF5)
  L-kynurenine + NADPH + O2 + H(+) = 3-hydroxy-L-kynurenine + NADP(+) + H2O [RHEA:20545]
Step 2 of 3: kynureninase (EC 3.7.1.3). Genes: kynU (DVK85_03190, A0A345H9M4)
  3-hydroxy-L-kynurenine + H2O = 3-hydroxyanthranilate + L-alanine + H(+) [RHEA:25143]
  L-kynurenine + H2O = anthranilate + L-alanine + H(+) [RHEA:16813]
Step 3 of 3: 3-hydroxyanthranilate 3,4-dioxygenase (EC 1.13.11.6). Genes: nbaC (DVK85_06395, A0A345HBC9)
  3-hydroxyanthranilate + O2 = (2Z,4Z)-2-amino-3-carboxymuconate 6-semialdehyde [RHEA:17953]

Sub-pathway: nicotinate D-ribonucleotide from quinolinate
Step 1 of 1: nicotinate-nucleotide diphosphorylase (carboxylating) (EC 2.4.2.19). Genes: nadC (DVK85_08795, A0A345HCL1)
  nicotinate beta-D-ribonucleotide + CO2 + diphosphate = quinolinate + 5-phospho-alpha-D-ribose 1-diphosphate + 2 H(+) [RHEA:12733]

Sub-pathway: deamido-NAD(+) from nicotinate D-ribonucleotide
Step 1 of 1: nicotinate-nucleotide adenylyltransferase (EC 2.7.7.18). Genes: nadD (DVK85_06555, A0A345HBG0)
  nicotinate beta-D-ribonucleotide + ATP + H(+) = deamido-NAD(+) + diphosphate [RHEA:22860]

Sub-pathway: NAD(+) from deamido-NAD(+) (ammonia route)
Step 1 of 1: NAD(+) synthase (EC 6.3.1.5). Genes: nadE (DVK85_08330, A0A345HCD4)
  deamido-NAD(+) + NH4(+) + ATP = AMP + diphosphate + NAD(+) + H(+) [RHEA:21188]
